MapMan bin: RNA processing > organelle machinery > pre-mRNA splicing > plastidial RNA splicing > splicing factor (OTP70)
Species: Tarenaya hassleriana
Database: MapMan bin assignment (PLAZA 5.0)
Identifier: 16.11.4.1.5
Parent bin: RNA processing > organelle machinery > pre-mRNA splicing > plastidial RNA splicing

Genes assigned to this bin (1):
- THA.LOC104811517
